Pathway: Adherens junction - Pelecanus crispus (Dalmatian pelican)
KEGG pathway pcri04520
Organism: Pelecanus crispus (Dalmatian pelican) (Eukaryotes > Animals > Birds > other Neoaves)
Genes are placed on KEGG's reference pathway by orthology. The organism may not use every step.
Class: Cellular Processes > Cellular community - eukaryotes

Interactions and regulation (reference wiring, genes placed by orthology):
* NECTIN1 binds NECTIN1.
* NECTIN1 activates PARD3.
* NECTIN1 acts indirectly on SRC.
* SRC activates FARP2 by phosphorylation.
* SRC acts indirectly on RAC1/RAC2/RAC3.
* FARP2 activates CDC42.
* CDC42 activates WASL and IQGAP1.
* CDC42 acts indirectly on RAC1/RAC2/RAC3.
* WASL activates ACTG1/ACTB/104026703 [ACTB_G1].
* ACTG1/ACTB/104026703 [ACTB_G1] binds ACTN1, VCL and TJP1.
* ACTN1 binds LMO7 and SSX2IP.
* LMO7 binds AFDN.
* AFDN binds NECTIN1.
* AFDN activates ACTG1/ACTB/104026703 [ACTB_G1].
* SSX2IP binds AFDN.
* VCL binds SORBS1.
* SORBS1 binds AFDN.
* IQGAP1 activates ACTG1/ACTB/104026703 [ACTB_G1].
* RAC1/RAC2/RAC3 activates IQGAP1 and WASF2/WASF3.
* WASF2/WASF3 activates ACTG1/ACTB/104026703 [ACTB_G1].
* CTNND1 activates RAC1 group (RAC1, CDC42, RAC2, RAC3).
* RAC1 group inhibits IQGAP1.
* ACP1/104036421 [ACP1] activates CTNNB1 by dephosphorylation.
* CSNK2A1/CSNK2A2 activates CTNNB1 by phosphorylation.
* RHOA activates ACTG1/ACTB/104026703 [ACTB_G1].
* PTPRB activates CTNNB1 by dephosphorylation.
* PTPRF activates CTNNB1 by dephosphorylation.
* PTPN1 activates CTNNB1 by dephosphorylation.
* PTPN6 activates CTNND1 by dephosphorylation.
* CTNND1 inhibits RHOA.
* TCF7L2/LEF1 binds CTNNB1.
* IGF1R inhibits CTNNB1 by phosphorylation.
* CTNNB1 activates CTNNB1.
* IQGAP1 inhibits CTNNB1.
* SRC inhibits CTNNB1 by phosphorylation.
* YES1 inhibits CTNND1 by phosphorylation.
* YES1 activates FYN by phosphorylation.
* FYN inhibits CTNNB1 and CTNND1 by phosphorylation.
* ACTG1/ACTB/104026703 [ACTB_G1] binds AFDN.
* CDH5 binds CDH5.
* CDH5 binds CTNNB1.
* CTNNB1 binds CCM2.
* CCM2 binds PDCD10 and SMURF1/SMURF2.
* SMURF1/SMURF2 inhibits RHOA by ubiquitination.
* RHOA activates ROCK2.
* ROCK2 activates MYL2 group (MYL2, MYL9, MYL10, 104026412 [MYL12]) by phosphorylation.
* MET inhibits CTNND1 and CTNNB1 by phosphorylation.
* EGFR inhibits CTNND1 and CTNNB1 by phosphorylation.
* EGFR acts indirectly on MAPK1.
* MAPK1 acts indirectly on SNAI2.
* TGFBR2/TGFBR1/104037046 [TGFBR2] acts indirectly on SMAD4.
* HEG1 binds KRIT1.
* KRIT1 binds CCM2 and RAP1A/RAP1B.
* RAP1A/RAP1B binds RADIL.
* ARHGAP29 inhibits RHOA.

Genes:
* NECTIN1 (104028094): nectin-1 [K06081]
* PARD3 (104031257): partitioning defective 3 homolog [K04237]
* SRC (104036654): LOW QUALITY PROTEIN: proto-oncogene tyrosine-protein kinase Src [K05704; EC 2.7.10.2]
* FARP2 (104031567): FERM, RhoGEF and pleckstrin domain-containing protein 2 [K06082]
* CDC42 (104039075): cell division control protein 42 homolog isoform X1 [K04393]
* RAC1 (104037163): ras-related C3 botulinum toxin substrate 1 [K04392]
* RAC2 (104029725): ras-related C3 botulinum toxin substrate 2 [K07860]
* RAC3 (104026058): ras-related C3 botulinum toxin substrate 3 [K07861]
* WASL (104033635): neural Wiskott-Aldrich syndrome protein isoform X1 [K23612]
* IQGAP1 (104037231): ras GTPase-activating-like protein IQGAP1 [K16848]
* WASF2 (104031971): wiskott-Aldrich syndrome protein family member 2 [K05748]
* WASF3 (104025291): wiskott-Aldrich syndrome protein family member 3 [K06083]
* AFDN (104027983): afadin isoform X1 [K05702]
* LMO7 (104028694): LIM domain only protein 7 [K06084]
* SSX2IP (104037817): afadin- and alpha-actinin-binding protein [K06085]
* SORBS1 (104027243): sorbin and SH3 domain-containing protein 1-like [K06086]
* ACTN1 (104033686): alpha-actinin-1 isoform X1 [K05699]
* VCL (104032406): vinculin [K05700]
* TJP1 (104032832): tight junction protein ZO-1 [K05701]
* CTNND1 (104028109): LOW QUALITY PROTEIN: catenin delta-1-like [K05690]
* CTNNB1 (104032336): catenin beta-1 [K02105]
* ACTG1 (104025725): actin, cytoplasmic 2-like [K05692]
* ACTB (104026204): LOW QUALITY PROTEIN: actin, cytoplasmic 1-like [K05692]
* 104026703: actin, cytoplasmic type 5 isoform X1 [K05692]
* RHOA (104026505): transforming protein RhoA [K04513]
* ACP1 (104033761): low molecular weight phosphotyrosine protein phosphatase [K14394; EC 3.1.3.2, 3.1.3.48]
* 104036421: LOW QUALITY PROTEIN: low molecular weight phosphotyrosine protein phosphatase-like [K14394; EC 3.1.3.2, 3.1.3.48]
* PTPRB (104034170): receptor-type tyrosine-protein phosphatase beta [K05694; EC 3.1.3.48]
* PTPRF (104035807): receptor-type tyrosine-protein phosphatase F [K05695; EC 3.1.3.48]
* PTPN1 (104032335): tyrosine-protein phosphatase non-receptor type 1 isoform X1 [K05696; EC 3.1.3.48]
* PTPN6 (104030230): tyrosine-protein phosphatase non-receptor type 6 [K05697; EC 3.1.3.48]
* CSNK2A1 (104025521): casein kinase II subunit alpha [K03097; EC 2.7.11.1]
* CSNK2A2 (104030907): casein kinase II subunit alpha' [K03097; EC 2.7.11.1]
* TCF7L2 (104033644): transcription factor 7-like 2 [K04491]
* LEF1 (104034615): lymphoid enhancer-binding factor 1 [K04492]
* IGF1R (104034958): insulin-like growth factor 1 receptor [K05087; EC 2.7.10.1]
* INSR (104033691): insulin receptor [K04527; EC 2.7.10.1]
* MET (104036015): hepatocyte growth factor receptor [K05099; EC 2.7.10.1]
* EGFR (104033436): epidermal growth factor receptor-like [K04361; EC 2.7.10.1]
* FYN (104025302): tyrosine-protein kinase Fyn [K05703; EC 2.7.10.2]
* YES1 (104029355): tyrosine-protein kinase Yes [K05705; EC 2.7.10.2]
* MAPK1 (104038181): mitogen-activated protein kinase 1 [K04371; EC 2.7.11.24]
* SNAI2 (104036280): zinc finger protein SNAI2 [K05706]
* TGFBR1 (104037136): TGF-beta receptor type-1 [K04674; EC 2.7.11.30]
* TGFBR2 (104025926): TGF-beta receptor type-2 [K04388; EC 2.7.11.30]
* 104037046: LOW QUALITY PROTEIN: TGF-beta receptor type-2-like [K04388; EC 2.7.11.30]
* SMAD4 (104032665): mothers against decapentaplegic homolog 4 [K04501]
* CREBBP (104030549): CREB-binding protein [K04498; EC 2.3.1.48]
* EP300 (104036575): LOW QUALITY PROTEIN: histone acetyltransferase p300-like [K04498; EC 2.3.1.48]
* CDH5 (104027338): cadherin-5 [K06533]
* HEG1 (104028144): protein HEG homolog 1 [K24472]
* KRIT1 (104024587): krev interaction trapped protein 1 [K17705]
* CCM2 (104033304): malcavernin-like [K26416]
* PDCD10 (104032188): programmed cell death protein 10 [K18269]
* SMURF1 (104028855): E3 ubiquitin-protein ligase SMURF1 [K04678; EC 2.3.2.26]
* SMURF2 (104030523): E3 ubiquitin-protein ligase SMURF2 [K04678; EC 2.3.2.26]
* RAP1A (104036618): LOW QUALITY PROTEIN: ras-related protein Rap-1A-like [K04353]
* RAP1B (104030981): ras-related protein Rap-1b [K07836]
* RADIL (104030081): ras-associating and dilute domain-containing protein [K26418]
* ARHGAP29 (104029052): rho GTPase-activating protein 29 [K20644]
* ROCK2 (104028422): rho-associated protein kinase 2 [K17388; EC 2.7.11.39]
* MYL2 (104038919): myosin regulatory light chain 2A, cardiac muscle isoform [K10351]
* MYL9 (104029563): myosin regulatory light polypeptide 9-like [K12755]
* MYL10 (104027930): myosin regulatory light chain 2B, cardiac muscle isoform isoform X1 [K12756]
* 104026412: myosin regulatory light chain 2, smooth muscle minor isoform isoform X1 [K12757]
